Organism: Pseudonocardia cypriaca. Proteins placed by automatic annotation (unreviewed entries).

Sub-pathway: dimethylallyl diphosphate from (2E)-4-hydroxy-3-methylbutenyl diphosphate
Step 1 of 1: 4-hydroxy-3-methylbut-2-enyl diphosphate reductase (EC 1.17.7.4). Genes: ispH (FB388_6009, A0A543FY53)
  dimethylallyl diphosphate + 2 oxidized [2Fe-2S]-[ferredoxin] + H2O = (2E)-4-hydroxy-3-methylbut-2-enyl diphosphate + 2 reduced [2Fe-2S]-[ferredoxin] + 2 H(+) [RHEA:24825]
  isopentenyl diphosphate + 2 oxidized [2Fe-2S]-[ferredoxin] + H2O = (2E)-4-hydroxy-3-methylbut-2-enyl diphosphate + 2 reduced [2Fe-2S]-[ferredoxin] + 2 H(+) [RHEA:24488]

Sub-pathway: dimethylallyl diphosphate from isopentenyl diphosphate
Step 1 of 1: isopentenyl-diphosphate Delta-isomerase (EC 5.3.3.2). Genes: idi (FB388_4642, A0A543FUF0)
  isopentenyl diphosphate = dimethylallyl diphosphate [RHEA:23284]

Pathway: dimethylallyl diphosphate biosynthesis (isoprenoid biosynthesis) in Pseudonocardia cypriaca.
